Pathway: Chloroalkane and chloroalkene degradation - Micromonospora craniellae
KEGG pathway mcra00625
Organism: Micromonospora craniellae (Prokaryotes > Bacteria > Actinomycetota > Micromonospora)
The steps and any description are KEGG's general ones. This genome's genes are matched to them by orthology.
Class: Metabolism > Xenobiotics biodegradation and metabolism

## Reactions
* Formaldehyde => Formate. Formaldehyde + NAD+ + H2O <=> Formate + NADH + H+ (R00604, EC 1.2.1.46). Catalysed by glutathione-independent formaldehyde dehydrogenase: ID554_10660.
* Chloroacetaldehyde => Chloroacetic acid. Chloroacetaldehyde + NAD+ + H2O <=> Chloroacetic acid + NADH + H+ (R05286, EC 1.2.1.3). Catalysed by aldehyde dehydrogenase (NAD+): ID554_08765, ID554_29500, ID554_30555.
* trans-3-Chloroallyl aldehyde => trans-3-Chloroacrylic acid. trans-3-Chloroallyl aldehyde + H2O <=> trans-3-Chloroacrylic acid + 2 H+ (R05237, EC 1.2.1.3). Catalysed by aldehyde dehydrogenase (NAD+): ID554_08765, ID554_29500, ID554_30555.
* cis-3-Chloroallyl aldehyde => cis-3-Chloroacrylic acid. cis-3-Chloroallyl aldehyde + H2O <=> cis-3-Chloroacrylic acid + 2 H+ (R05238, EC 1.2.1.3). Catalysed by aldehyde dehydrogenase (NAD+): ID554_08765, ID554_29500, ID554_30555.
